A KEGG organism pathway
Organism: Bacillus mojavensis (Prokaryotes > Bacteria > Bacilli > Bacillus)
The steps and any description are KEGG's general ones. This genome's genes are matched to them by orthology.

Reaction sequence 1 (genes listed for only part of it):
Step 1: Palmitoyl-CoA => trans-Hexadec-2-enoyl-CoA. Reaction R01279. No gene is listed for this step.
Step 2: trans-Hexadec-2-enoyl-CoA <=> (S)-3-Hydroxyhexadecanoyl-CoA. (S)-3-Hydroxyhexadecanoyl-CoA <=> trans-Hexadec-2-enoyl-CoA + H2O (R04738, EC 4.2.1.17). Catalysed by enoyl-CoA hydratase: fadB (HC660_27310).
Step 3: (S)-3-Hydroxyhexadecanoyl-CoA <=> 3-Oxopalmitoyl-CoA. (S)-3-Hydroxyhexadecanoyl-CoA + NAD+ <=> 3-Oxopalmitoyl-CoA + NADH + H+ (R04737, EC 1.1.1.35). Catalysed by 3-hydroxyacyl-CoA dehydrogenase: fadN (HC660_31660).
Step 4: 3-Oxopalmitoyl-CoA <=> Tetradecanoyl-CoA + Acetyl-CoA. Tetradecanoyl-CoA + Acetyl-CoA <=> CoA + 3-Oxopalmitoyl-CoA (R03991, EC 2.3.1.16). Catalysed by acetyl-CoA acyltransferase: fadA (HC660_31650).
Step 5: Tetradecanoyl-CoA => trans-Tetradec-2-enoyl-CoA. Reaction R03990. No gene is listed for this step.
Step 6: trans-Tetradec-2-enoyl-CoA <=> (S)-3-Hydroxytetradecanoyl-CoA. (S)-3-Hydroxytetradecanoyl-CoA <=> trans-Tetradec-2-enoyl-CoA + H2O (R04740, EC 4.2.1.17). Catalysed by enoyl-CoA hydratase: fadB.
Step 7: (S)-3-Hydroxytetradecanoyl-CoA <=> 3-Oxotetradecanoyl-CoA. (S)-3-Hydroxytetradecanoyl-CoA + NAD+ <=> 3-Oxotetradecanoyl-CoA + NADH (R04739, EC 1.1.1.35). Catalysed by 3-hydroxyacyl-CoA dehydrogenase: fadN.
Step 8: 3-Oxotetradecanoyl-CoA <=> Lauroyl-CoA + Acetyl-CoA. Lauroyl-CoA + Acetyl-CoA <=> CoA + 3-Oxotetradecanoyl-CoA (R03858, EC 2.3.1.16). Catalysed by acetyl-CoA acyltransferase: fadA.
Step 9: Lauroyl-CoA => 2-trans-Dodecenoyl-CoA. Reaction R03857. No gene is listed for this step.
Step 10: 2-trans-Dodecenoyl-CoA <=> (S)-3-Hydroxydodecanoyl-CoA. (S)-3-Hydroxydodecanoyl-CoA <=> 2-trans-Dodecenoyl-CoA + H2O (R04170, EC 4.2.1.17). Catalysed by enoyl-CoA hydratase: fadB.
Step 11: (S)-3-Hydroxydodecanoyl-CoA <=> 3-Oxododecanoyl-CoA. (S)-3-Hydroxydodecanoyl-CoA + NAD+ <=> 3-Oxododecanoyl-CoA + NADH + H+ (R04741, EC 1.1.1.35). Catalysed by 3-hydroxyacyl-CoA dehydrogenase: fadN.
Step 12: 3-Oxododecanoyl-CoA <=> Decanoyl-CoA + Acetyl-CoA. Decanoyl-CoA + Acetyl-CoA <=> CoA + 3-Oxododecanoyl-CoA (R04742, EC 2.3.1.16). Catalysed by acetyl-CoA acyltransferase: fadA.
Step 13: Decanoyl-CoA => trans-Dec-2-enoyl-CoA. Reaction R04754. No gene is listed for this step.
Step 14: trans-Dec-2-enoyl-CoA <=> (S)-Hydroxydecanoyl-CoA. (S)-Hydroxydecanoyl-CoA <=> trans-Dec-2-enoyl-CoA + H2O (R04744, EC 4.2.1.17). Catalysed by enoyl-CoA hydratase: fadB.
Step 15: (S)-Hydroxydecanoyl-CoA <=> 3-Oxodecanoyl-CoA. (S)-Hydroxydecanoyl-CoA + NAD+ <=> 3-Oxodecanoyl-CoA + NADH + H+ (R04743, EC 1.1.1.35). Catalysed by 3-hydroxyacyl-CoA dehydrogenase: fadN.
Step 16: 3-Oxodecanoyl-CoA <=> Octanoyl-CoA + Acetyl-CoA. Octanoyl-CoA + Acetyl-CoA <=> CoA + 3-Oxodecanoyl-CoA (R03778, EC 2.3.1.16). Catalysed by acetyl-CoA acyltransferase: fadA.
Step 17: Octanoyl-CoA => trans-Oct-2-enoyl-CoA. Reaction R03777. No gene is listed for this step.
Step 18: trans-Oct-2-enoyl-CoA <=> (S)-3-Hydroxyoctanoyl-CoA. (S)-3-Hydroxyoctanoyl-CoA <=> trans-Oct-2-enoyl-CoA + H2O (R04746, EC 4.2.1.17). Catalysed by enoyl-CoA hydratase: fadB.
Step 19: (S)-3-Hydroxyoctanoyl-CoA <=> 3-Oxooctanoyl-CoA. (S)-3-Hydroxyoctanoyl-CoA + NAD+ <=> 3-Oxooctanoyl-CoA + NADH + H+ (R04745, EC 1.1.1.35). Catalysed by 3-hydroxyacyl-CoA dehydrogenase: fadN.
Step 20: 3-Oxooctanoyl-CoA <=> Hexanoyl-CoA + Acetyl-CoA. Hexanoyl-CoA + Acetyl-CoA <=> CoA + 3-Oxooctanoyl-CoA (R04747, EC 2.3.1.16). Catalysed by acetyl-CoA acyltransferase: fadA.
Step 21: Hexanoyl-CoA => trans-Hex-2-enoyl-CoA. Reaction R04751. No gene is listed for this step.
Step 22: trans-Hex-2-enoyl-CoA <=> (S)-Hydroxyhexanoyl-CoA. Reaction R04749. No gene is listed for this step.
Step 23: (S)-Hydroxyhexanoyl-CoA <=> 3-Oxohexanoyl-CoA. (S)-Hydroxyhexanoyl-CoA + NAD+ <=> 3-Oxohexanoyl-CoA + NADH + H+ (R04748, EC 1.1.1.35). Catalysed by 3-hydroxyacyl-CoA dehydrogenase: fadN.
Step 24: 3-Oxohexanoyl-CoA <=> Butanoyl-CoA + Acetyl-CoA. Acetyl-CoA + Butanoyl-CoA <=> CoA + 3-Oxohexanoyl-CoA (R01177, EC 2.3.1.16, 2.3.1.9). Catalysed by acetyl-CoA C-acetyltransferase: yhfS (HC660_10910), mmgA (HC660_22970); acetyl-CoA acyltransferase: fadA.
Step 25: Butanoyl-CoA => Crotonoyl-CoA. Reaction R01175. No gene is listed for this step.
Step 26: Crotonoyl-CoA <=> (S)-3-Hydroxybutanoyl-CoA. (S)-3-Hydroxybutanoyl-CoA <=> Crotonoyl-CoA + H2O (R03026, EC 4.2.1.17). Catalysed by enoyl-CoA hydratase: fadB.
Step 27: (S)-3-Hydroxybutanoyl-CoA <=> Acetoacetyl-CoA. (S)-3-Hydroxybutanoyl-CoA + NAD+ <=> Acetoacetyl-CoA + NADH + H+ (R01975, EC 1.1.1.35). Catalysed by 3-hydroxyacyl-CoA dehydrogenase: fadN.
Step 28: Acetoacetyl-CoA <=> Acetyl-CoA. 2 Acetyl-CoA <=> CoA + Acetoacetyl-CoA (R00238, EC 2.3.1.16, 2.3.1.9). Catalysed by acetyl-CoA C-acetyltransferase: yhfS, mmgA; acetyl-CoA acyltransferase: fadA.

Further reactions:
  Hexadecanoic acid <=> Palmitoyl-CoA. ATP + Hexadecanoic acid + CoA <=> AMP + Palmitoyl-CoA + Diphosphate (R01280, EC 6.2.1.3). Catalysed by long-chain-fatty-acid---CoA ligase: ydaB (HC660_04600), lcfB (HC660_10830), yhfT (HC660_10920), lcfA (HC660_27330).
  Primary alcohol <=> Aldehyde. Primary alcohol + NAD+ <=> Aldehyde + NADH + H+ (R00623, EC 1.1.1.1). Catalysed by S-(hydroxymethyl)glutathione dehydrogenase / alcohol dehydrogenase: adhB (HC660_09330).
  Aldehyde <=> Fatty acid. Aldehyde + NAD+ + H2O <=> Fatty acid + NADH + H+ (R00631, EC 1.2.1.3). Catalysed by aldehyde dehydrogenase (NAD+): dhaS (HC660_19940), ywdH (HC660_37010), aldX (HC660_39050).
  Fatty acid => alpha-Hydroxy fatty acid. [Reduced NADPH---hemoprotein reductase] + Fatty acid + Oxygen <=> alpha-Hydroxy fatty acid + [Oxidized NADPH---hemoprotein reductase] + H2O (R04121, EC 1.14.14.1). Catalysed by cytochrome P450 / NADPH-cytochrome P450 reductase: cypD (HC660_07720), cypB (HC660_25190).

The pathway described above: Fatty acid degradation - Bacillus mojavensis
KEGG pathway bmoj00071
Class: Metabolism > Lipid metabolism

Modules complete in this genome:
  beta-Oxidation, acyl-CoA synthesis (M00086)
